A KEGG organism pathway
Organism: Pseudomonas alvandae SWRI17 (Prokaryotes > Bacteria > other Gammaproteobacteria > Pseudomonas)
The steps and any description are KEGG's general ones. This genome's genes are matched to them by orthology.

Reaction sequence 1
1) Pyruvate + Thiamin diphosphate => 2-(alpha-Hydroxyethyl)thiamine diphosphate. Pyruvate + Thiamin diphosphate <=> 2-(alpha-Hydroxyethyl)thiamine diphosphate + CO2 (R00014, EC 1.2.4.1). Catalysed by pyruvate dehydrogenase E1 component: aceE (KSS97_03520).
2) 2-(alpha-Hydroxyethyl)thiamine diphosphate + Enzyme N6-(lipoyl)lysine <=> [Dihydrolipoyllysine-residue acetyltransferase] S-acetyldihydrolipoyllysine + Thiamin diphosphate (R03270, EC 1.2.4.1). Catalysed by pyruvate dehydrogenase E1 component: aceE.
3) [Dihydrolipoyllysine-residue acetyltransferase] S-acetyldihydrolipoyllysine <=> Acetyl-CoA + Enzyme N6-(dihydrolipoyl)lysine. Acetyl-CoA + Enzyme N6-(dihydrolipoyl)lysine <=> CoA + [Dihydrolipoyllysine-residue acetyltransferase] S-acetyldihydrolipoyllysine (R02569, EC 2.3.1.12). Catalysed by pyruvate dehydrogenase E2 component (dihydrolipoyllysine-residue acetyltransferase): aceF (KSS97_03515), KSS97_15510, KSS97_18205.
- Alternative to steps 1-3: Pyruvate => Acetyl-CoA. Pyruvate + CoA + NAD+ <=> Acetyl-CoA + CO2 + NADH + H+ (R00209, EC 1.2.1.104). Catalysed by pyruvate dehydrogenase E1 component: aceE; dihydrolipoyl dehydrogenase: lpdA (KSS97_00745), lpdA (KSS97_08625), lpdA (KSS97_11405); pyruvate dehydrogenase E2 component (dihydrolipoyllysine-residue acetyltransferase): aceF, KSS97_15510, KSS97_18205.
4) Enzyme N6-(dihydrolipoyl)lysine <=> Enzyme N6-(lipoyl)lysine. Enzyme N6-(dihydrolipoyl)lysine + NAD+ <=> Enzyme N6-(lipoyl)lysine + NADH + H+ (R07618, EC 1.8.1.4). Catalysed by dihydrolipoyl dehydrogenase: lpdA.

Reaction sequence 2 (genes listed for only part of it)
1) Phosphoenolpyruvate => Oxaloacetate. Orthophosphate + Oxaloacetate <=> H2O + Phosphoenolpyruvate + CO2 (R00345, EC 4.1.1.31). Catalysed by phosphoenolpyruvate carboxylase: ppc (KSS97_23455).
2) Oxaloacetate <=> (S)-Malate. Reaction R00343. No gene is listed for this step.
3) (S)-Malate <=> Pyruvate + CO2. (S)-Malate + NADP+ <=> Pyruvate + CO2 + NADPH + H+ (R00216, EC 1.1.1.40). Catalysed by malate dehydrogenase (oxaloacetate-decarboxylating)(NADP+): KSS97_03140.
4) Pyruvate <=> Phosphoenolpyruvate. Reaction R00206. No gene is listed for this step.

Further reactions
- Acetyl-CoA <=> Acetyl phosphate. Acetyl-CoA + Orthophosphate <=> CoA + Acetyl phosphate (R00230, EC 2.3.1.8). Catalysed by phosphate acetyltransferase: pta (KSS97_05590).
- Pyruvate <=> Phosphoenolpyruvate. ATP + Pyruvate + H2O <=> AMP + Phosphoenolpyruvate + Orthophosphate (R00199, EC 2.7.9.2). Catalysed by pyruvate, water dikinase: ppsA (KSS97_20115).
- Phosphoenolpyruvate => Pyruvate. ATP + Pyruvate <=> ADP + Phosphoenolpyruvate (R00200, EC 2.7.1.40). Catalysed by pyruvate kinase: pyk (KSS97_06840), pyk (KSS97_08515).
- Acetate <=> Acetyl adenylate. ATP + Acetate <=> Diphosphate + Acetyl adenylate (R00316, EC 6.2.1.1). Catalysed by acetyl-CoA synthetase: acs (KSS97_07665), KSS97_14815, acs (KSS97_24690).
- Acetyl adenylate <=> Acetyl-CoA. Acetyl adenylate + CoA <=> AMP + Acetyl-CoA (R00236, EC 6.2.1.1). Catalysed by acetyl-CoA synthetase: acs, KSS97_14815.
- Acetyl-CoA => Acetoacetyl-CoA. 2 Acetyl-CoA <=> CoA + Acetoacetyl-CoA (R00238, EC 2.3.1.9). Catalysed by acetyl-CoA C-acetyltransferase: KSS97_04400, KSS97_09275, KSS97_10970, KSS97_14825.
- Acetyl-CoA => (S)-Malate. (S)-Malate + CoA <=> Acetyl-CoA + H2O + Glyoxylate (R00472, EC 2.3.3.9). Catalysed by malate synthase: KSS97_26680.
- Pyruvate => Oxaloacetate. ATP + Pyruvate + HCO3- <=> ADP + Orthophosphate + Oxaloacetate (R00344, EC 6.4.1.1). Catalysed by pyruvate carboxylase subunit A: KSS97_00615; pyruvate carboxylase subunit B: oadA (KSS97_00610).
- Oxaloacetate => Pyruvate. Oxaloacetate <=> Pyruvate + CO2 (R00217, EC 4.1.1.112). Catalysed by oxaloacetate decarboxylase: KSS97_10730.
- Pyruvate => Acetate. Pyruvate + Ubiquinone + H2O <=> Acetate + Ubiquinol + CO2 (R03145, EC 1.2.5.1). Catalysed by pyruvate dehydrogenase (quinone): KSS97_15570.
- Acetate <=> Acetyl-CoA. Succinyl-CoA + Acetate <=> Acetyl-CoA + Succinate (R10343, EC 2.8.3.18). Catalysed by succinyl-CoA:acetate CoA-transferase: KSS97_01660.
- Acetyl-CoA => Malonyl-CoA. ATP + Acetyl-CoA + HCO3- <=> ADP + Orthophosphate + Malonyl-CoA (R00742, EC 6.4.1.2). Catalysed by acetyl-CoA carboxylase, biotin carboxylase subunit: accC (KSS97_04305); acetyl-CoA carboxylase carboxyl transferase subunit alpha: KSS97_23200; acetyl-CoA carboxylase carboxyl transferase subunit beta: accD (KSS97_19800); acetyl-CoA carboxylase biotin carboxyl carrier protein: accB (KSS97_04310); acetyl-CoA/propionyl-CoA/long-chain acyl-CoA carboxylase, biotin carboxylase, biotin carboxyl carrier protein: KSS97_18165.
- Acetyl-CoA => alpha-Isopropylmalate. alpha-Isopropylmalate + CoA <=> Acetyl-CoA + 3-Methyl-2-oxobutanoic acid + H2O (R01213, EC 2.3.3.13). Catalysed by 2-isopropylmalate synthase: leuA (KSS97_23765).
- (R)-Lactate => Pyruvate. (R)-Lactate + Acceptor <=> Pyruvate + Reduced acceptor (R00297, EC 1.1.99.6). Catalysed by D-lactate dehydrogenase: KSS97_04950.
- (R)-Lactate <=> Pyruvate. (R)-Lactate + NAD+ <=> Pyruvate + NADH + H+ (R00704, EC 1.1.1.28). Catalysed by D-lactate dehydrogenase: KSS97_07965.
- Oxaloacetate <=> Phosphoenolpyruvate. ATP + Oxaloacetate <=> ADP + Phosphoenolpyruvate + CO2 (R00341, EC 4.1.1.49). Catalysed by phosphoenolpyruvate carboxykinase (ATP): KSS97_02390.
- Phosphoenolpyruvate => Pyruvate. Nucleoside triphosphate + Pyruvate <=> NDP + Phosphoenolpyruvate (R02320, EC 2.7.1.40). Catalysed by pyruvate kinase: pyk.
- (S)-Malate <=> Fumarate. (S)-Malate <=> Fumarate + H2O (R01082, EC 4.2.1.2). Catalysed by fumarate hydratase, class I: KSS97_06825; fumarate hydratase, class II: KSS97_20840.
- (S)-Malate <=> Oxaloacetate. (S)-Malate + FAD <=> Oxaloacetate + FADH2 (R01257, EC 1.1.5.4). Catalysed by malate dehydrogenase (quinone): mqo (KSS97_15270), mqo (KSS97_24195).
- Ethanol <=> Acetaldehyde. Ethanol + NADP+ <=> Acetaldehyde + NADPH + H+ (R00746, EC 1.1.1.2). Catalysed by alcohol dehydrogenase (NADP+): KSS97_09185.
- Acetaldehyde <=> Acetate. Acetaldehyde + NAD+ + H2O <=> Acetate + NADH + H+ (R00710, EC 1.2.1.3). Catalysed by aldehyde dehydrogenase (NAD+): KSS97_16760, KSS97_18565.
- Acetaldehyde <=> Acetate. Acetaldehyde + NADP+ + H2O <=> Acetate + NADPH + H+ (R00711, EC 1.2.1.-). Catalysed by aldehyde dehydrogenase: KSS97_15290, KSS97_25505.
- Ethanol <=> Acetaldehyde. Ethanol + NAD+ <=> Acetaldehyde + NADH + H+ (R00754, EC 1.1.1.1). Catalysed by S-(hydroxymethyl)glutathione dehydrogenase / alcohol dehydrogenase: KSS97_23160; alcohol dehydrogenase: yiaY (KSS97_22045).
- (R)-S-Lactoylglutathione => (R)-Lactate. (R)-S-Lactoylglutathione + H2O <=> Glutathione + (R)-Lactate (R01736, EC 3.1.2.6). Catalysed by hydroxyacylglutathione hydrolase: gloB (KSS97_12355).
- (R)-Lactaldehyde <=> Methylglyoxal. (R)-Lactaldehyde + NAD+ <=> Methylglyoxal + NADH + H+ (R02527, EC 1.1.1.79). Catalysed by glyoxylate/hydroxypyruvate reductase: KSS97_15170.
- Methylglyoxal => Pyruvate. Methylglyoxal + NAD+ + H2O <=> Pyruvate + NADH + H+ (R00203, EC 1.2.1.22). Catalysed by lactaldehyde dehydrogenase / glycolaldehyde dehydrogenase: aldA (KSS97_17245).
- (S)-Lactaldehyde => (S)-Lactate. (S)-Lactaldehyde + NAD+ + H2O <=> (S)-Lactate + NADH + H+ (R01446, EC 1.2.1.22). Catalysed by lactaldehyde dehydrogenase / glycolaldehyde dehydrogenase: aldA.
- (R)-S-Lactoylglutathione <=> Methylglyoxal. (R)-S-Lactoylglutathione <=> Glutathione + Methylglyoxal (R02530, EC 4.4.1.5). Catalysed by lactoylglutathione lyase: gloA (KSS97_11825).
- Ethanol <=> Acetaldehyde. Ethanol + 2 Ferricytochrome c <=> 2 Ferrocytochrome c + Acetaldehyde + 2 H+ (R05198, EC 1.1.2.8). Catalysed by alcohol dehydrogenase (cytochrome c): KSS97_15295, exaA (KSS97_15320).

Other genes on the map
- KSS97_05795: D-glycerate dehydrogenase [K00090; EC 1.1.1.79, 1.1.1.81, 1.1.1.215]

Compounds on the reference map, across all species
Pyruvate; Acetyl-CoA; Acetate; Oxaloacetate; Succinate; Formate; Thiamin diphosphate; Phosphoenolpyruvate; Malonyl-CoA; Acetaldehyde; Fumarate; (S)-Malate; (S)-Lactate; Acetyl phosphate; (R)-Lactate; Acetoacetyl-CoA; (S)-Lactaldehyde; Ethanol; Methylglyoxal; (R)-Lactaldehyde; (R)-2-Hydroxybutane-1,2,4-tricarboxylate; (R)-2-Ethylmalate; alpha-Isopropylmalate; Acetylenedicarboxylate; (R)-S-Lactoylglutathione; 2-Hydroxyethylenedicarboxylate; 2-(alpha-Hydroxyethyl)thiamine diphosphate; Acetyl adenylate; 2-Propylmalate; Enzyme N6-(lipoyl)lysine; Enzyme N6-(dihydrolipoyl)lysine; [Dihydrolipoyllysine-residue acetyltransferase] S-acetyldihydrolipoyllysine

The pathway described above: Pyruvate metabolism - Pseudomonas alvandae SWRI17
KEGG pathway palv00620
Class: Metabolism > Carbohydrate metabolism

Modules complete in this genome
- Pyruvate oxidation, pyruvate => acetyl-CoA (M00307)

Related pathways
- Glycolysis / Gluconeogenesis; Citrate cycle (TCA cycle); Fatty acid biosynthesis; Alanine, aspartate and glutamate metabolism; Glycine, serine and threonine metabolism; Valine, leucine and isoleucine biosynthesis; Lysine biosynthesis; Glyoxylate and dicarboxylate metabolism; Propanoate metabolism; Butanoate metabolism; Nicotinate and nicotinamide metabolism
